Regulon: Traes_5BL_FBC7AF288 targets (part 3 of 10)
Species: Triticum aestivum
Database: PlantRegMap

Genes with the motif in their promoter, continued:
Traes_4AL_DDA45F040, Traes_1BL_3BAB2E95C, TRAES3BF063900020CFD_g, TRAES3BF003500060CFD_g, Traes_1BS_858233380, EPlTAEG00000002774, Traes_1DL_372C4D9E1, TRAES3BF109900010CFD_TG, Traes_4DS_7A91CDB3F, Traes_2AS_561A56B55, Traes_6AL_1C2856D4F, Traes_6BS_E1EE5FA4A1, Traes_3B_90535BAF7, Traes_2AL_91A445609, Traes_1AL_8FCE246CB, Traes_4AL_4918EEEF1, Traes_1BS_E38D62963, Traes_2BL_D10142FD1, Traes_4DL_1182FEFC9, Traes_4BS_28399C6C5, Traes_4BS_9EF72B0BA, TRAES3BF027200030CFD_g, TRAES3BF061100160CFD_g, TRAES3BF043100020CFD_g, Traes_5DL_881BC0560,
Traes_4AL_D8B519897, Traes_5BL_DE2B4A076, Traes_6BL_94AD62DAB, Traes_5DS_FDD00EE4A, Traes_7DL_62F01AA40, Traes_2DS_51CCC69F4, Traes_2AL_B45245746, Traes_2DL_80FFB7F5C, TRAES3BF043500040CFD_g, TRAES3BF049600010CFD_g, Traes_1AL_EEF9D88DA, Traes_2BL_6CB02E766, Traes_5BL_1D07AA86C, Traes_4AL_3B3A39147, Traes_2BS_6DBBD382F, Traes_6BL_9F15653EC, Traes_1AS_6C2BED457, Traes_3DS_65BBFA5B9, Traes_2BS_55779CEDE, Traes_4AL_6DD79C11B, Traes_7DL_552C7437F, TRAES3BF021800100CFD_g, TRAES3BF007300570CFD_g, Traes_5BL_555B1EDC3, Traes_7DL_7AA5F9B111,
Traes_2AL_B2FFD8D01, TRAES3BF074000010CFD_g, Traes_1AL_C6CACDF78, Traes_6AL_C613D0D04, Traes_4BS_4BF23E0E4, Traes_1AS_CB747FFE1, Traes_2DS_FC7D2B346, Traes_6AL_1FA678952, Traes_4DS_A5E575FE0, Traes_1DL_0B2F8C935, EPlTAEG00000003000, Traes_1BL_A93F9F079, Traes_4DL_76D2C74E7, Traes_5DL_6889FCB7A, Traes_5BL_A8C4D9A81, Traes_3B_391C72599, Traes_6BL_80FE284F5, Traes_5DL_5F68C8388, Traes_2AL_E27871425, Traes_3AL_5C2EFB7EF, Traes_2BS_BC9A785AC1, Traes_1AL_B9BC939F9, Traes_4AL_DE29C117A, Traes_4DS_2B6519EC8, Traes_5DL_B86FBE9D0,
Traes_2BL_C6A0AF0E7, Traes_7DS_425ED0B6D, Traes_4DL_0EAC388F6, Traes_4AS_16AEA8461, Traes_1AS_230E578D4, Traes_4BL_CE89EFA19, Traes_1BL_6C6AE4272, TRAES3BF039600210CFD_g, Traes_2BL_23A3ADF1F, TRAES3BF060000140CFD_g, Traes_5DS_DC288894C, Traes_4BL_1D834DF7C, TRAES3BF019300130CFD_g, Traes_4DL_1F6170CB9, Traes_7DL_31110102C, Traes_7BL_FB18085F9, Traes_3B_DF8816636, Traes_2DL_0A4B2ED37, TRAES3BF027700210CFD_g, Traes_6AS_915BE7DE1, TRAES3BF100600060CFD_g, Traes_1DL_3FCC9F92E, TRAES3BF092600050CFD_g, Traes_5BL_094637AE3, Traes_5BL_F171D5279,
Traes_2DS_A5B4C6016, Traes_5BL_55BED3C69, Traes_1AL_C74CE5520, Traes_2BS_508A23092, Traes_5BL_CF2DC2119, Traes_5DS_50513AB5E, Traes_6DL_743B2910D, Traes_2DL_72ABD4CBD, Traes_2AS_4C4190DEB, TRAES3BF082100130CFD_g, Traes_5BL_0B274B1F5, Traes_7DS_640399FC8, Traes_7BS_C41E4FB35, Traes_7DS_19464EE9E, Traes_2BS_7AD60A20A, Traes_4BS_B9D1E9C99, Traes_5AL_DD9559147, Traes_2BL_1A860E27F, Traes_1BL_9C9E402EC, Traes_4AL_862B77F1D, Traes_1BL_282ACB9CF, Traes_2AS_9327E6D2B, Traes_2DL_1288645A4, Traes_4DS_3F937000A, Traes_2DS_4E48D1A97,
Traes_6BS_658B9C71B, Traes_2BL_26A883081, Traes_2BL_453BA2709, Traes_4BS_A2EE12A55, EPlTAEG00000001734, Traes_2BS_E05D74F60, Traes_5BS_8BB7F57ED, Traes_1DS_9D0A687D5, Traes_7BS_8C0C58C34, EPlTAEG00000001200, TRAES3BF002600150CFD_g, Traes_2BS_CF8B74553, Traes_4BS_13566D854, EPlTAEG00000007012, Traes_6AL_2E1CB2A66, Traes_6BS_C007FC888, Traes_3AS_C26B508C4, Traes_4AS_49E073414, Traes_6DS_6ECD63B95, Traes_5BL_47218A29C, Traes_6DL_CE6D0377D, Traes_6AL_07D3EB2D3, Traes_4AL_BB919E3D0, Traes_5DL_4C8A4AD20, Traes_6DS_55643F0F6,
Traes_6BL_A95D82BE3, Traes_1BL_5EBE999F6, Traes_6AL_BFF9BD51D, Traes_1BS_A4FD92A761, EPlTAEG00000008255, Traes_5BL_59E02504D, Traes_6DL_962AA2917, TRAES3BF276800020CFD_g, Traes_4BS_70EF0373B, Traes_4AS_7600732D9, Traes_5DL_B4E921F2C, Traes_2BS_7E7E33943, Traes_4BL_D2BEA94FF, Traes_5BS_93C66175D, Traes_5BL_F790EA5C3, Traes_1AL_A970EBB27, Traes_7AS_961F1236B, Traes_1BL_FC488FEB4, Traes_6DL_02C9D8BA3, Traes_4DS_098602D4D, Traes_7DL_3CA55A18E, Traes_2BL_683519726, TRAES3BF014100090CFD_g, Traes_2BL_6589A0173, Traes_1BL_9CB60E0FE,
Traes_2BS_F66779538, Traes_1AS_73C2E93D4, TRAES3BF052300120CFD_g, Traes_6DL_17B0784C6, Traes_2BL_414099283, Traes_4AL_957529516, Traes_4BS_F353167BD, Traes_1BL_A8B8F33D9, Traes_4BS_D62B1A3EA, Traes_4AS_0E668DF0C, TRAES3BF083000080CFD_g, Traes_4DL_6A0D5CFCB, Traes_2DL_25D1C00171, Traes_7AL_EDC1EA26B1, Traes_2AL_5A666899B, Traes_5DL_A6B74DFE0, Traes_1AS_408332830, Traes_1DS_F69AA50CA, Traes_5AL_B17551C7F, Traes_1AL_A13F33DFA, Traes_3AS_2BB8731EB, Traes_6AS_EE73C76541, Traes_1AL_BFDD733CB, Traes_2DS_E2C86DD0E, Traes_7DL_629F743B4,
TRAES3BF091200140CFD_g, Traes_2AL_3C8937938, EPlTAEG00000007784, Traes_2DS_64EC7E533, Traes_5BS_735791EC5, Traes_1AS_E96066022, Traes_7AL_4A518CDE1, Traes_4DL_5AC448D51, Traes_7DL_A8B8463AE, Traes_2BS_28EB7EB86, TRAES3BF052600030CFD_g, Traes_2AL_30E129EE0, Traes_2AL_0F3B1D0EC, Traes_2AL_60FD1BD31, Traes_6DL_7960654CF, Traes_5BL_88C8D27E2, Traes_7AS_74AE4AC80, Traes_2BL_06FE94FAD, TRAES3BF089300010CFD_TG, TRAES3BF040300020CFD_g, Traes_6BS_1AE1C47BC, Traes_6BS_C73BCAF43, Traes_4AL_3A009739E, Traes_1BS_64FCD81A4, Traes_1BL_5C767DAD9,
Traes_5BL_76C91350F, Traes_2BL_22F5E46DC1, Traes_3DS_81565F023, Traes_6AS_DA278B62B, Traes_4DL_AFCE2579B, Traes_7BL_1BC595AAF, Traes_2AL_0F6282B30, EPlTAEG00000000713, Traes_6BS_B1A0961F2, TRAES3BF072400080CFD_g, Traes_7DL_E250F49DB1, TRAES3BF040100020CFD_g, TRAES3BF074900040CFD_g, Traes_4DS_9ABB51FE4, Traes_2AL_CDA5C4E63, TRAES3BF117100010CFD_g, Traes_5DL_B772C2382, Traes_4AL_C8F8EA97C, Traes_2BS_C6DD1091B, Traes_7AL_CC4FAE41F, TRAES3BF003800060CFD_g, Traes_2BS_D4E86AAA6, Traes_1AL_8EF2B803D, Traes_2AL_1792BD8A2, Traes_6AS_0550F5054,
Traes_2BL_563FEFA6B, TRAES3BF074100010CFD_g, Traes_6DL_D343E8C06, Traes_2BL_D195BD715, Traes_4AS_287BFDB11, TRAES3BF012200030CFD_g, Traes_1DL_CBE42C089, Traes_4DL_B819BDB3C, EPlTAEG00000000918, Traes_7DS_AF579B6E8, Traes_2DS_F24B59683, Traes_1BL_7C9EC3E70, TRAES3BF280200040CFD_g, Traes_5BS_BEAE8B4FF, Traes_6AL_14C1A0B4D, Traes_1AS_2CBE2045E, Traes_6AL_DBB7AEEF5, Traes_1BL_88065F59A, TRAES3BF053500160CFD_g, Traes_5BL_BF2F369A9, TRAES3BF054200010CFD_g, Traes_1BS_FD4687509, Traes_1AL_EC04B8096, Traes_4AL_09ECEC7C6, Traes_4AL_CB8D23679,
Traes_2BL_EAFC5CF3D, Traes_1BS_8B0BE0C6D, Traes_6BS_BA8489C46, TRAES3BF014700020CFD_g, TRAES3BF113100020CFD_g, Traes_5AL_1EDC5886C, Traes_2BL_F49E62B6E, Traes_5BL_C83F945F6, Traes_4DS_AE1B1438E, Traes_2AS_E0DBA9478, EPlTAEG00000002535, TRAES3BF048900090CFD_g, Traes_1DS_D02BC267B, Traes_4AL_959311BC9, Traes_2AS_FBE27F6F3, TRAES3BF068500070CFD_g, Traes_5BL_32FA43577, Traes_4AL_66D3F8329, Traes_5DL_7F872A678, Traes_6BL_5754C9B55, Traes_1BS_BBFE06332, Traes_6DS_C5F8FFEBE, Traes_4BL_7A4650881, Traes_1DS_18FA01D4E, Traes_7AL_51738B693,
EPlTAEG00000001903, Traes_7AL_3C02C0206, TRAES3BF128500160CFD_g, Traes_5BL_1FF2CCDFB, Traes_7DS_1C2DF2E84, TRAES3BF042200060CFD_g, Traes_2AL_1AD2DDF83, Traes_7DS_32F7037FF, Traes_5DL_56BDB0133, Traes_4AL_CBF1CEA31, TRAES3BF155700030CFD_g, Traes_2DL_6631C9584, Traes_2AS_7538F498F1, TRAES3BF160000010CFD_g, Traes_2DL_9A7A2A9E2, Traes_5BL_E175CF194, Traes_6AL_96EEAA1AD, TRAES3BF009500060CFD_g, Traes_2AL_68BEAD379, Traes_5DS_D863512AE, Traes_5DL_8BCE30A51, Traes_2BL_8528DAC4D, Traes_2DS_9C0C983B2, Traes_5BL_B26F674CF, Traes_4BS_F2522401C,
Traes_5DL_C5780ABE7, Traes_4DS_F147C5568, Traes_1BL_1AF6AE816, TRAES3BF072400010CFD_g, Traes_1AL_00DE5195E, TRAES3BF043700210CFD_g, Traes_2DS_6C666AF49, Traes_1AS_6328FD27D, TRAES3BF161200040CFD_g, Traes_2AL_F03EB29011, Traes_2DL_393978C30, Traes_1AS_66D2A763B, Traes_1AL_A3177B77F, Traes_1BS_D792B4734, TRAES3BF173900030CFD_g, TRAES3BF044200010CFD_g, TRAES3BF056900010CFD_g, Traes_2DS_92BCAA159, Traes_7DL_2632434D91, Traes_2BS_DB0DD3A45, Traes_6BS_B6D2C46E6, Traes_6AL_93528EEAB, EPlTAEG00000003519, Traes_1AS_7C959A2E7, Traes_6BL_30B66B691,
Traes_4DL_F25679CC3, Traes_4AL_B6D3C0C78, TRAES3BF028000010CFD_g, TRAES3BF044500010CFD_g, EPlTAEG00000000093, Traes_2BL_691925EC1, Traes_2DL_1D40CF081, Traes_6DS_9E13FEA61, Traes_6DL_244C908B5, Traes_6AL_362F82EAD, Traes_4BL_732210384, Traes_1AS_9D4506E73, Traes_6BL_E02C54E2C, Traes_5DL_D417BD0E2, Traes_7DS_C00A6470F, Traes_2AS_3B7BE6FDC, Traes_7DS_207846323, Traes_1AL_4E2B761FA, TRAES3BF050300020CFD_g, Traes_7DL_5E66FFB18, Traes_2BS_38ADF005D, Traes_6AS_E6DEE586C, Traes_6AL_4666D9237, Traes_7AS_833EEDCFF, Traes_1DS_BB8508CC6,
TRAES3BF016800040CFD_g, TRAES3BF168600080CFD_g, TRAES3BF063200060CFD_g, Traes_6AS_4BFE9C402, Traes_7BS_170A2F4BB, Traes_7AS_F15CD856D, Traes_2DL_3D4B9145A, Traes_6AS_A00425DAD, Traes_4BL_4BF23E0E4, Traes_4DL_DA6473F12, Traes_4DL_7C74E07E7, TRAES3BF275000010CFD_g, Traes_5AS_34C5341E4, Traes_5AS_1DE0F7494, Traes_1DL_778E550FF, Traes_2BS_0BE76CC39, Traes_2BL_DD9CF6B84, TRAES3BF071300070CFD_g, Traes_2AS_6DF275227, Traes_1AL_1CCFB58D8, Traes_5BL_78BE1CCF1, Traes_2BL_D586E33CB, Traes_3DS_188EA8A68, TRAES3BF177500080CFD_g, Traes_4BL_18F96F08A,
Traes_1BL_C8C00AB71, TRAES3BF093500020CFD_g, Traes_4BL_1368C9146, TRAES3BF022700010CFD_g, Traes_2DL_89A313AC3, Traes_2DL_5F40C7E14, Traes_6AL_7A4395C60, Traes_2BL_7E0724A29, TRAES3BF091600180CFD_g, Traes_1BL_2DD49933B, TRAES3BF112000020CFD_g, TRAES3BF073300140CFD_g, Traes_4BS_6BADFE896, Traes_5BL_C152AE1EA, Traes_1AS_7ACD02337, Traes_5DL_2116F910E, Traes_1BL_B4D15E522, EPlTAEG00000006717, Traes_4AL_13B109445, Traes_5BL_D45BBFEBC, Traes_5BL_3677218A1, Traes_5AL_7158765BC, TRAES3BF024900040CFD_g, Traes_4AL_D4BC3C97A, Traes_3DL_6F3E38967,
Traes_1DS_69D46C8ED, Traes_2BL_C75302233, Traes_2DL_75657E437, Traes_4DL_2943A7C11, EPlTAEG00000008620, TRAES3BF012800030CFD_g, Traes_6AL_25E0D628A, Traes_6AS_4BC1DE504, TRAES3BF012400050CFD_g, Traes_7DS_6A9DE4CB5, Traes_2BL_B27446C50, Traes_6AS_D6F29FCB0, Traes_6AS_DAD48FFD9, Traes_5DS_364FCE371, Traes_1AS_462C8AC79, Traes_3B_3C2EB89841, Traes_2AS_4AE8164A8, TRAES3BF175400030CFD_g, Traes_4BL_29FC61126, Traes_4BS_A6580A2A2, Traes_2BL_76EE4692D, Traes_7BL_DF24D46E6, Traes_4AS_53DD824AD, Traes_5BL_61696A035, Traes_6DS_722D920AF,
Traes_5BS_2983EE249, Traes_2DL_2C401100E, Traes_2BS_6CC786685, Traes_2DL_9A21D7731, Traes_7DL_4632F86F4, TRAES3BF001500010CFD_g, Traes_6DL_BBCCD5C79, Traes_1DL_E425CE2A3, Traes_7AL_694259278, Traes_5BL_DB68F86DB, Traes_4AS_AF461CAEF, TRAES3BF023400040CFD_g, Traes_2AL_0EFC246E71, Traes_2AL_2AC0A82A1, Traes_2BL_F58ADB135, Traes_2BL_428F2BF75, EPlTAEG00000004084, TRAES3BF156800010CFD_g, Traes_2BS_1CEE22532, Traes_4BS_35F8C45F6, Traes_6DS_2D5421B49, Traes_5BS_31AC7FC5F, Traes_1DS_571BDA15D, Traes_2BL_BE75F56F9, Traes_4DL_92929B323,
Traes_3AL_7BCADDE08, Traes_2BL_BB048A4CD, Traes_1AL_9EC1E6F0C, EPlTAEG00000003530, Traes_6AS_FC984D57D, Traes_6AL_9519B4574, EPlTAEG00000004486, TRAES3BF096800050CFD_g, Traes_4BS_0063457D6, Traes_6AS_A67A25200, Traes_1BS_2DCFA2753, Traes_6DS_A8A0A8713, Traes_1AL_0E2F234B3, TRAES3BF050900090CFD_g, Traes_4BS_FFA687FA8, Traes_2BS_5497C0A63, Traes_4AL_0DA352F7A, Traes_2BL_E582C4080, Traes_4DL_A9DA4DCF1, Traes_2DL_5A2381464, Traes_1AL_8BC434C02, Traes_4DL_4F62D792B, TRAES3BF026900010CFD_g, Traes_2BS_10BA374E6, TRAES3BF181300020CFD_g,
TRAES3BF092600030CFD_g, Traes_5DS_A0074F7DC, Traes_2AL_85DEC70B8, Traes_2AL_F5A6D2E35, Traes_4AL_DAC0EEF77, Traes_1BL_EC224654D, Traes_5BL_298D4A0B2, TRAES3BF073700090CFD_g, Traes_7DL_A5782A0B9, Traes_6DS_64DD7BAA2, Traes_1BL_F6FEB6636, Traes_4BS_90A45EF03, TRAES3BF066700060CFD_g, Traes_2BL_181134445, Traes_5DL_9DC4F750A, Traes_4AL_304857244, Traes_6AS_8B34E3540, Traes_5BL_2CE7AAFD8, Traes_1BL_D13F0A12B, Traes_2AS_B3E558048, TRAES3BF016900030CFD_g, Traes_4AL_11B397C14, Traes_2AL_6CE5CA3A5, Traes_2BS_15DB0F896, Traes_2BL_B1E514D52,
Traes_5DL_36EB5A3E5, Traes_5AL_BEFE736D1, Traes_6BL_C802F81B8, Traes_2BL_A5B0D3E57, Traes_7DL_D810BBA8B, Traes_1DS_B5F884A16, Traes_3AL_3D19027C2, Traes_5DL_5DE2607B8, TRAES3BF035400080CFD_g, Traes_5BL_528868B3A, EPlTAEG00000007274, TRAES3BF093600190CFD_g, Traes_2BL_DEDF6F43D, Traes_4BS_39C7CFCD2, Traes_2BS_03D9A89F8, Traes_1DL_563E64A4E, Traes_7DS_4484E55B6, Traes_5BL_770B4351C, Traes_5BL_D7139B3B1, Traes_7BL_956842621, Traes_6BL_33761B488, Traes_7AS_8AC1F55C6, Traes_2DL_5CA093F26, Traes_2DL_44D44B42B, Traes_1BS_1773DE515,
Traes_4BL_E3EC59A72, Traes_1AL_BF8F944292, Traes_4AL_1746858CF, Traes_2BL_4517FA500, Traes_1DS_08CFF7DB4, TRAES3BF118700030CFD_g, Traes_5BL_537388393, Traes_4BL_2DC69E686, TRAES3BF048500010CFD_g, Traes_2DS_8FEDC5DC8, Traes_6AS_991B780D1, TRAES3BF151900050CFD_g, Traes_5DL_D794C8995, Traes_2AS_263A5C433, Traes_7BS_BE0F900B7, Traes_2BS_757213F07, Traes_3B_B03DDA24B, Traes_7AL_ADBB39E9C, TRAES3BF034200030CFD_g, Traes_2AS_3C22C11BA, TRAES3BF051300030CFD_g, Traes_1BS_124CD1527, TRAES3BF024700360CFD_g, Traes_5DL_E4CC7D23D, TRAES3BF102200100CFD_g,
Traes_3B_946313BB9, Traes_2AL_639C0A939, Traes_6AL_54C680E88, Traes_3DS_8AFD0BD51, Traes_4AL_4B6A20EB3, Traes_4AL_41666607C, Traes_7BL_4F3759D9F, Traes_2BL_D4D710281, Traes_1DL_B11F390C0, Traes_2DL_798325B41, Traes_2BS_B57DDC1DF, Traes_4AL_EBC56E395, Traes_4AL_0C11BCA5D, Traes_2AL_1FFCD8157, Traes_4BL_15F760668, Traes_7DL_75339D8B2, Traes_1BL_FF827FAE21, Traes_2BS_8A1FE01EE, TRAES3BF071100080CFD_g, Traes_5BL_065384C50, Traes_5DS_9FD492B47, EPlTAEG00000005511, Traes_2DL_8C5C3FEED, Traes_5BL_C02570726, Traes_3AS_FB44FCCDA,
Traes_4AL_F4C83730F, Traes_5BL_AB802B5C4, Traes_4BL_45B4B5AE2, Traes_4AS_2558D388E, Traes_2DL_A8E727D85, TRAES3BF268000080CFD_g, Traes_4AS_8C93F1C6E, TRAES3BF044300010CFD_g, Traes_5DS_2B00024EF, Traes_1BS_0067D0120, TRAES3BF280200020CFD_g, Traes_7AL_65F481DB9, Traes_4BL_6D8564E44, Traes_6BS_F7467724F, Traes_1AL_F38AD64AE, Traes_6BS_E37737A1A, TRAES3BF065400030CFD_g, Traes_3AS_5A54F74A01, Traes_2BL_62EEAC62E, Traes_5BL_CE4CF2D8F, Traes_2BS_92FD1F4B2, Traes_5BL_57114C2FE, Traes_2AS_7538F498F, Traes_2BS_16B967863, Traes_5DL_D7E01DE5D,
TRAES3BF075800010CFD_g, Traes_3DL_1D86669CA, Traes_4BL_576D0D6B9, Traes_2AL_A7941CB12, TRAES3BF154100010CFD_g, Traes_5BS_8DC644A0D, Traes_1BS_83E5142F7, TRAES3BF037800010CFD_g, TRAES3BF052700190CFD_g, Traes_2BL_62B18949F, Traes_2AL_FBCB08F56, Traes_3AL_A966AD43D, Traes_5AS_1FD9AEDF7, Traes_5AL_BD0119116, Traes_5AL_10F6D3D4C, Traes_2BS_864AB1284, TRAES3BF040500040CFD_g, Traes_5AL_57AC18504, Traes_7DS_3C5AA1824, Traes_2BL_81FAC06A5, Traes_2DL_C9EA5D8F1, Traes_4AL_BC704AB76, Traes_1BL_55F0D425F, TRAES3BF096800150CFD_g, Traes_3AS_30CF6661C,
Traes_5DL_FF744281F, Traes_4DS_3ABD6962A, Traes_1BS_13A5170CA, Traes_1DL_21AC9E85F, Traes_7DS_0E38B5A61, Traes_5BL_42CCEEE3E, TRAES3BF091400360CFD_g, Traes_2BL_EFCBE44E8, Traes_1BS_6D4A8068C, Traes_5DL_23458B3EB, Traes_5AL_1DAA9519F, Traes_4AL_DDA45F0401, Traes_5BS_A4C6D47E0, Traes_7DS_B57694259, Traes_5DL_AC607C4E9, TRAES3BF026200070CFD_g, Traes_6AS_D0BB30B85, Traes_5BL_02426CD3F, Traes_5DS_E9687C24F, Traes_6DS_AFCDCF3F8, Traes_7DL_1AB6ACE33, Traes_2BL_EDCA7BB08, Traes_4DL_4C0CF2E03, Traes_5BL_1BC25D0F3, TRAES3BF021600100CFD_g,
Traes_2BL_80A16ECFD, TRAES3BF100100020CFD_g, Traes_4DL_D0F3E9568, Traes_6DL_5261C8B0B, TRAES3BF053100180CFD_g, TRAES3BF033000060CFD_g, Traes_5AL_C7C3BD623, Traes_7DS_1FF53C667, Traes_7BS_572B710CE, Traes_5BL_5EB1D5813, TRAES3BF061600070CFD_g, Traes_2AL_C2A7FB326, Traes_7BL_3998DF2E9, TRAES3BF276100070CFD_g, TRAES3BF066000090CFD_g, Traes_1AS_A25EED9EA, Traes_2DL_036F2A3FC, TRAES3BF106000010CFD_g, Traes_1BL_53C31B54B, TRAES3BF010300020CFD_g, Traes_4BL_8F22C41BD, Traes_7AL_5BBAC2C7D, Traes_6DL_38C99FDEB, Traes_7AL_8F5339EAC, Traes_5BL_8054CBDB6,
Traes_6DL_96565C346, Traes_5BL_A3C5D7C90, Traes_2AS_5B1902B61, Traes_4DL_407A6806E, Traes_1DS_191B8A0B8, Traes_1AS_901DE7BD0, Traes_4AL_017DF1937, TRAES3BF276900010CFD_g, Traes_7DL_0FD6D8ED61, Traes_7DL_655B427BF, Traes_3DS_3464F9D37, TRAES3BF014100010CFD_g, Traes_5DL_B23DF2D78, TRAES3BF110300050CFD_g, Traes_4AL_A1A9045D1, Traes_7BL_AE0BEF1BE, TRAES3BF082600070CFD_g, Traes_5DS_0575BE978, Traes_5DL_CAF863FF3, TRAES3BF054400050CFD_g, TRAES3BF080700060CFD_g, Traes_1AS_B60A6FBE1, Traes_6DS_9A50A63A9, Traes_4AL_2A529A1DD, Traes_7AL_4F267DBCF,
TRAES3BF109700010CFD_g, Traes_1DL_6E0429BA9, Traes_4AL_0A0BCA67E, Traes_3AS_6B34024DD, Traes_4BS_D1BBD04EA, Traes_1BL_7C7380133, EPlTAEG00000009011, EPlTAEG00000006572, Traes_4DS_909F2D57C, Traes_4BL_58D8AC69C, Traes_1AL_95C9E80C7, Traes_7BS_67046596F, Traes_2BL_BCB1B6222, Traes_7AS_1D73606C3, Traes_5BL_D4E7387C9, Traes_1DL_6ED7A30FD, Traes_3B_105153DA2, Traes_5BL_44D313A80, Traes_5BL_94C5B581B, Traes_5BL_540D1A2C7, Traes_5BL_ED7A90D27, Traes_5DS_E877CAC61, Traes_6DL_E007EBF3A, TRAES3BF042100180CFD_g, Traes_2BL_8CC2AF817,
Traes_5BL_8CD7B8172, Traes_6AS_F4BE66D16, Traes_7BL_998B76F43, Traes_6AS_1A18EAD87, Traes_4AS_4CB4C153B, Traes_1DL_A1DBDA5EB, TRAES3BF081300020CFD_g, TRAES3BF074300020CFD_g, Traes_4DS_8CB82F08D, Traes_2BL_4DE8A07B7, Traes_1DS_F5BFD47AA1, Traes_2BL_BEDBF4677, Traes_4DL_E64030CDF, Traes_2BL_9B5B143CC, Traes_4BL_6C0BB25D1, Traes_1BL_B4400C4B7, Traes_7AS_59F39D24C, TRAES3BF113400230CFD_g, Traes_5DL_A4DCAF5A8, TRAES3BF110100010CFD_g, Traes_5BL_A161AC223, TRAES3BF161700010CFD_g, Traes_2DS_270EB3BAE, Traes_1BL_59141668C, Traes_6DS_521329326,
Traes_2DS_0197D8144, Traes_2DS_82E5468C9, Traes_5BS_C8C312966, Traes_7BL_073C020CB, Traes_7AS_ECE4D94702, EPlTAEG00000007412, Traes_6DL_162F04063, Traes_1BL_7103BF3C6, Traes_4AS_B48EDA426, TRAES3BF018800020CFD_g, Traes_1DS_0065FFFFF, Traes_5DS_4A0738B07, Traes_1AS_F8342ECFF, Traes_2BL_FE4AE6134, Traes_2DL_E2F6CE2D9, Traes_3AL_50575ADC9, Traes_1DS_F0AF869A0, Traes_1BL_1CCE08A29, TRAES3BF072400140CFD_g, Traes_3B_3C2EB8984, Traes_4DL_EB6D912CB, TRAES3BF045500030CFD_g, Traes_6BS_5790FB139, Traes_5DS_BA8613E74, Traes_2AL_993ED6D631,
Traes_1BL_A62B4683A, Traes_4DS_D626A2368, Traes_2BS_5D4F1CEF7, Traes_1DL_073F996FE, EPlTAEG00000001414, TRAES3BF009500010CFD_g, Traes_2AL_A1D5C3D71, TRAES3BF064600010CFD_g, EPlTAEG00000005076, Traes_5BL_3A44A29D2, Traes_4AL_C9E141215, Traes_4BL_DA589CFD7, Traes_2DL_B766A2857, Traes_1AL_0BC22EBC4, Traes_1AS_CF082160B, Traes_6AL_920563984, Traes_4BS_915D484FE, Traes_2AL_5ABA0ABE2, Traes_2AL_2C88A7A3A, Traes_5DL_3CDCC5DFF, Traes_5BL_D477E2A6E, Traes_2AL_FB92D7385, TRAES3BF024300260CFD_g, TRAES3BF010400290CFD_g, Traes_4DS_79D16595F,
Traes_2AL_AC14A6352, Traes_3DS_8CD775088, Traes_6DS_7C389C178, Traes_1AL_59BD0E405, TRAES3BF021600210CFD_g, Traes_2AL_EF07BD9C9, Traes_1BL_BD71E8A4C, Traes_2DS_32D9480D5, Traes_6DS_A490DF33E, Traes_1DL_FF82312FC, TRAES3BF077600100CFD_g, Traes_5BL_D5F9F2041, TRAES3BF099900070CFD_g, Traes_2DL_16FEE6F52, Traes_2BS_64BD37C41, Traes_4AS_8F7EA01382, TRAES3BF017100060CFD_g, Traes_6DS_8C9544AC8, Traes_1AL_76A6BB613, Traes_7DL_842F1EB7D, Traes_4DS_C51EA3853, TRAES3BF049200010CFD_g, TRAES3BF093800010CFD_g, Traes_1BS_544D2707F, Traes_7BS_459DA852C,
TRAES3BF082900010CFD_g, Traes_6DS_0B368B45D, Traes_2BS_F64FA694B, TRAES3BF026500160CFD_g, Traes_5BL_4BD01C6DD, Traes_4BS_575CA08AA, TRAES3BF064500030CFD_g, Traes_7DS_8453B74CD, Traes_4DS_5A7ABE019, Traes_2DS_8D548B151, Traes_4BS_F4FF740B9, Traes_5BL_4B55FFD72, Traes_6AL_DAE7F7228, Traes_2BL_C792722741, Traes_1BL_39C1317F0, Traes_6DS_B25465C97, TRAES3BF024200010CFD_g, Traes_4DS_041CECF9D, Traes_2DL_0DFFD3CE2, Traes_1BL_15A886085, EPlTAEG00000009643, Traes_1BL_CD389571C, Traes_1AL_7A1829EE1, Traes_2DL_DE8298DE9, Traes_5DS_38AA17369,
Traes_5BL_AF481EB9B, Traes_5BL_7FCBE0786, Traes_5DL_45FA43959, TRAES3BF034000060CFD_g, TRAES3BF093600220CFD_g, Traes_3AS_19984103A, TRAES3BF053900040CFD_g, Traes_6DL_F7015CE89, Traes_2AS_B4F159C29, TRAES3BF058200070CFD_g, Traes_2DS_8AFC93EF9, TRAES3BF274400030CFD_g, TRAES3BF103100040CFD_g, Traes_4DL_CE24009DC, Traes_1BL_466BA6243, TRAES3BF114600090CFD_g, Traes_5DS_E9FD09B0F, Traes_6DL_6AA267E0C, TRAES3BF064800190CFD_g, Traes_4AL_7B4A6F76A, Traes_1DS_9C041C718, Traes_1DS_6A34418EB, Traes_4DL_550D9A6C1, EPlTAEG00000002872, Traes_5DL_B379A9FEF,
TRAES3BF011400010CFD_g, Traes_2AS_59A09FAE0, Traes_4AL_1C6E2A6BF, TRAES3BF015600020CFD_g, TRAES3BF052700200CFD_g, Traes_6BL_A8EEE4C03, TRAES3BF060500190CFD_g, Traes_6DS_EF3C604B0, Traes_2AL_AF1E099E11, Traes_2DL_98B2CF28A, Traes_4AS_6E7C4CDB4, Traes_2BL_7F44259A3, Traes_6DL_F9179CEF0, Traes_3AS_15A221AD0, Traes_4BL_44CCF5998, Traes_1BS_CB79E251D, TRAES3BF072400340CFD_g, Traes_6AL_514DC40BF1, Traes_1AS_0E5E124B1, Traes_4DL_E77395DBB, Traes_5DL_E1CE7640A, Traes_7DS_A81D029A5, Traes_1AS_3F7BE7244, Traes_5BS_35204BB0F, Traes_2AL_EED22DA86,
Traes_4DL_6776CA7D5, Traes_2AL_6C9F7929D, Traes_6DL_11374490D, Traes_5AS_04CAD6BB2, Traes_2BL_3557BA79F, Traes_2DL_EB64B7305, Traes_5BL_34593C7D1, Traes_3AS_ACC13CC21, Traes_2BL_40EA5AA7A, Traes_5AL_180BD7F29, TRAES3BF090100090CFD_g, Traes_7BL_03741F576, TRAES3BF268900080CFD_g, TRAES3BF074200120CFD_g, Traes_4BL_810660334, TRAES3BF089800010CFD_g, TRAES3BF056800100CFD_g, Traes_5BS_7FCDB6383, Traes_2BS_80CE1BDCE, Traes_4BS_D33A94422, Traes_5DL_B5689CC0A, TRAES3BF025000020CFD_g, Traes_4AL_07DD1A9CD, Traes_2DS_D85D62AD6, TRAES3BF045500060CFD_g,
Traes_5BL_3F1A389C5, Traes_5DL_195E7FFEF, Traes_4BS_CCC3DD357, Traes_2AL_EE95E4780, Traes_2AL_331BEE365, Traes_6DS_5A1C3F7C4, Traes_4AL_20224E98A, Traes_2DS_9524A585A, Traes_7DL_8DD408E17, Traes_1AS_EB25D3433, Traes_1BL_82C642BA0, TRAES3BF068500020CFD_g, Traes_4AL_295F66FB6, Traes_5DS_677A97159, Traes_4AS_19ECAD6DD, Traes_7DL_B96174C1B, Traes_5BL_F05005DE1, Traes_6AL_5B119273B, Traes_2BL_FFF96039E, Traes_2AL_057333D04, Traes_1DS_EC3C731AD, Traes_5BL_6231D2EE71, Traes_4AS_4681DB61B, Traes_4DL_447CDBB85, Traes_4DS_CD3A1E1DD,
Traes_7DL_25D73C4EE, TRAES3BF025400010CFD_g, Traes_1AL_B1670498C, TRAES3BF010400090CFD_g, Traes_2AS_1C2174244, Traes_2BL_FBE44B7D9, Traes_6DL_D593C7919, Traes_7DS_9CE871B3D, Traes_3DL_663081CEA, Traes_4AS_52E1DA341, Traes_2DL_BDA92AA98, Traes_2DL_7379D1394, Traes_7DS_DB49BB558, TRAES3BF071100030CFD_g, TRAES3BF082400010CFD_g, Traes_4AL_2B70B04B6, TRAES3BF030800020CFD_g, Traes_3B_C2FC3DCFB, Traes_1AS_8B8D904D7, Traes_5DS_05E5F7C39, TRAES3BF270500120CFD_g, Traes_2DS_709563C22, Traes_5BL_2CBFD9D6A, Traes_4AL_210DA1FAE, TRAES3BF086800070CFD_g,
Traes_7DL_51422B86D, Traes_7DL_1F6591D75, Traes_6DL_3BF4523A7, TRAES3BF075800110CFD_g, Traes_4AL_CCC78A9AB, Traes_7AL_3F9F1FCBC, Traes_5BL_1FE0D3E39, TRAES3BF261600030CFD_g, Traes_4AS_3255E67D0, Traes_7DL_4B5D31084, Traes_3AS_993B34F61, TRAES3BF138500010CFD_g, Traes_1AL_92611AACA, Traes_1BL_77727C83A, Traes_2DL_D8B8BDCDB, Traes_1DL_8E3221B60, Traes_2BL_78014DF6E, TRAES3BF091400380CFD_g, TRAES3BF020200040CFD_g, Traes_7AS_A673CD574, Traes_7AS_521489CF2, Traes_6DL_6CD3FD566, Traes_7BL_68517E9411, TRAES3BF073600120CFD_g, Traes_4DS_57DB07848,
TRAES3BF082500060CFD_g, Traes_2DL_DC7D17FA4, Traes_2DL_1827C450E, EPlTAEG00000007922, TRAES3BF058400040CFD_g, Traes_2BL_47B639A51, Traes_1BL_FD53D8E31, Traes_6DS_79BC66C99, Traes_2AL_C96C9A8B1, Traes_5BS_F5CC380DC1, Traes_4BL_D78247059, TRAES3BF036000190CFD_g, TRAES3BF044100090CFD_TG, Traes_7AL_C59F5E3BD, Traes_4BL_29D5AAF91, Traes_6DL_C2F558F7E, Traes_6DL_3B2EE54E4, Traes_1DS_B810E9D11, Traes_7AL_9AD23808D, Traes_7AS_ECE4D94701, Traes_4BL_CA75218B5, Traes_5AL_91CC4D19C, EPlTAEG00000009606, TRAES3BF082100150CFD_g, Traes_2BL_3E5BB539F,
Traes_1AS_E7B17235A, Traes_4AL_D98315929, Traes_1AS_8B8173359, Traes_5AL_875F635BB, Traes_4AS_16C0B4A9F, Traes_6DL_E2589E93D, Traes_1AL_C1EF04361, Traes_2AL_8DDC25C86, Traes_1BL_D16F17146, Traes_6BL_1EA20D10A, TRAES3BF093200050CFD_g, TRAES3BF010600160CFD_g, Traes_7AL_8895EDF48, TRAES3BF012600140CFD_g, TRAES3BF033000040CFD_g, Traes_2DL_E58410BBC, Traes_1BS_CF75D4172, Traes_5DS_3C8141FE3, Traes_2BS_EE97B0B15, Traes_5DL_8B266EC63, Traes_2DL_433DBED51, Traes_4AS_BC512CC36, Traes_1AS_7F01B40DD, Traes_2AL_D3B821ADA, Traes_6AS_281AF94BC,
TRAES3BF117100130CFD_g, TRAES3BF050800370CFD_g, Traes_1BS_7ACA1C5B7, Traes_2DL_D725302B6, Traes_7DL_368399B7A, Traes_5BL_D9FB48F8C, Traes_4BL_719E8771D, Traes_5DS_AAFC44739, Traes_2DL_7679795E3, Traes_3DL_6B12B9793, Traes_7BS_538EB53A31, Traes_2AL_7A37B5232, Traes_2DL_90FD824E7, Traes_3AS_683116F59, Traes_2BL_F867CF2D2, Traes_2AL_155A9064C, Traes_5DL_788B106BB, Traes_5BL_B2FA0673F, TRAES3BF058900050CFD_g, Traes_2AL_9266378A9, Traes_7DL_372817469, Traes_4AS_2970F3369, Traes_5BL_BB0F54487, Traes_2DL_622F4AD96, Traes_3AL_B9FE8F983,
Traes_1AL_BC49C38C1, Traes_2AS_B365561A9, Traes_5BL_F3404AA56, Traes_6DL_9AACD64C4, Traes_7AL_014D9E18A, TRAES3BF080100120CFD_g, Traes_4DL_42D31039B, Traes_5AL_FFACB1DE8, Traes_1AL_A6319B615, Traes_4AL_B128F1907, TRAES3BF169000010CFD_g, Traes_6DL_D8FAF314B, Traes_3AL_E48D96E6C, Traes_2DL_92AC6AFF4, Traes_7DL_95E6AD721, Traes_4BL_F2DFDCC69, Traes_7DL_7C8896E04, Traes_2BL_4FF9C2481, Traes_4BS_A3CD816EA, Traes_2BS_9BF3F0F0D, Traes_5DS_7DA5AAFD8, Traes_5DL_2E6379A5D, Traes_6DL_D71D8EDE8, Traes_7AL_59CA08A42, Traes_2AS_A0DB105481,
Traes_6DS_C4BA94D47, Traes_2BS_13A816248, Traes_4BS_9754ADD9E, Traes_5DL_ECC866A4B1, Traes_1AS_F4697DFFA, Traes_4DL_FE7144298, Traes_2BL_64BD73A7C, Traes_7AL_5262BD5AE, TRAES3BF279900010CFD_g, Traes_5BL_1B0C94462, TRAES3BF026100100CFD_g, TRAES3BF079100040CFD_g, Traes_6AS_2B85F4104, Traes_6BL_16133BA55, Traes_5BS_41909E9B6, Traes_6AL_91466C09A, TRAES3BF056900020CFD_g, TRAES3BF012800020CFD_g, Traes_4BL_E7AEF1DDB, Traes_1BS_1F3A1A49E, Traes_4BL_B2C3C5616, Traes_4DS_675275150, Traes_5DL_1530D705E, Traes_2BL_E017D35AF, Traes_5BS_D585604F3,
TRAES3BF077600120CFD_g, Traes_2AS_F05C69BE0, Traes_7DS_95583CEA0, Traes_2BL_0B592F58E, Traes_4AL_DAB5987E9, Traes_7DL_F4F6ACCAA, Traes_4DL_3DD859576, Traes_2BL_17BBD9B5C2, TRAES3BF072500050CFD_g, Traes_4BL_3B8727D00, Traes_5AL_12241E50E, Traes_4DS_4616C686D, Traes_4BS_1AFBFA03C, Traes_2BL_00DCFB102, Traes_2DL_DDBAC1FE8, Traes_2DL_A9EEC4AAF, Traes_5BL_6EC155A18, Traes_2AL_2325B74B1, Traes_4AL_16908E0CA, Traes_6DL_FB8754E4C, Traes_2BS_B631CD7A7, Traes_1AL_0D9C3AC58, Traes_5BL_FF36C2889, Traes_4DS_D0EB5386F, Traes_2BL_2FA9E1893,
Traes_4DS_DC3C9DC42, EPlTAEG00000000927, Traes_2AL_FA28A652B, Traes_7BL_537AD0B0C, Traes_1AS_4A925522B, Traes_7DL_B4BF30CFB, Traes_2BL_6526B0743, Traes_2DL_4CFD341D6, Traes_5BL_540D6DBDC, Traes_2AL_81CAF6C30, Traes_2AL_3AA00F161, Traes_7BL_F24B358B7, TRAES3BF074800010CFD_g, TRAES3BF057600100CFD_g, Traes_6AS_448C7608C, Traes_2AL_1E2B26B7F, Traes_4DL_5760FBC19, Traes_1DL_DAE9F65BB, Traes_3B_E1131EA03, Traes_2DL_C29002F6A, TRAES3BF091000040CFD_g, Traes_2AL_19023D374, Traes_4BS_9F03438D0, Traes_4DL_CE5AAA3C0, Traes_4BL_2A47728EB,
Traes_6BS_837B607E0, Traes_5BL_0E70D2AD7, Traes_6AL_AD9156F16, Traes_6AL_80BEFCDCE, Traes_7AS_ADA694FCE, TRAES3BF097800010CFD_g, Traes_1AL_9EED4B0E5, Traes_2BS_3834D0527, Traes_1DL_08E856F6A, Traes_2BL_C7F69725E, Traes_1AS_4083328301, Traes_4DL_767886DA7, Traes_5BS_E240EA583, Traes_2DL_BC60A2F58, Traes_6AL_857D5AAEB, Traes_4AL_F642A1DD5, Traes_4DL_0C7998DD9, Traes_7BL_B8F8E0C68, TRAES3BF156400120CFD_g, Traes_6DL_B84C51AE6, Traes_4BL_C2CC32FC6, Traes_2BL_26727A61C, Traes_2DL_488816050, Traes_5BS_0C2001BB3, Traes_4AL_FA94601FA
